Pathway: Phenylalanine metabolism - Flaviflexus ciconiae
KEGG pathway flh00360
Organism: Flaviflexus ciconiae (Prokaryotes > Bacteria > Actinomycetota > Flaviflexus)
The steps and any description are KEGG's general ones. This genome's genes are matched to them by orthology.
Class: Metabolism > Amino acid metabolism

Reactions:
trans-Cinnamate => cis-3-(3-Carboxyethenyl)-3,5-cyclohexadiene-1,2-diol. trans-Cinnamate + Oxygen + NADH + H+ <=> cis-3-(3-Carboxyethenyl)-3,5-cyclohexadiene-1,2-diol + NAD+ (R06783, EC 1.14.12.19). Catalysed by 3-phenylpropionate/trans-cinnamate dioxygenase ferredoxin reductase component: EJ997_05775; 3-phenylpropionate/trans-cinnamate dioxygenase ferredoxin component: EJ997_02860.
2-(1,2-Epoxy-1,2-dihydrophenyl)acetyl-CoA <=> 2-Oxepin-2(3H)-ylideneacetyl-CoA (R09837, EC 5.3.3.18). Catalysed by 2-(1,2-epoxy-1,2-dihydrophenyl)acetyl-CoA isomerase: EJ997_09920.
3-Oxo-5,6-dehydrosuberyl-CoA => 5-Carboxy-2-pentenoyl-CoA. 3-Oxo-5,6-dehydrosuberyl-CoA + CoA <=> 5-Carboxy-2-pentenoyl-CoA + Acetyl-CoA (R09839, EC 2.3.1.223). Catalysed by 2-(1,2-epoxy-1,2-dihydrophenyl)acetyl-CoA isomerase: EJ997_09920.
Phenylpropanoate => cis-3-(Carboxy-ethyl)-3,5-cyclo-hexadiene-1,2-diol. Phenylpropanoate + Oxygen + NADH + H+ <=> cis-3-(Carboxy-ethyl)-3,5-cyclo-hexadiene-1,2-diol + NAD+ (R06782, EC 1.14.12.19). Catalysed by 3-phenylpropionate/trans-cinnamate dioxygenase ferredoxin reductase component: EJ997_05775; 3-phenylpropionate/trans-cinnamate dioxygenase ferredoxin component: EJ997_02860.
Phenylpyruvate <=> L-Phenylalanine. L-Phenylalanine + 2-Oxoglutarate <=> Phenylpyruvate + L-Glutamate (R00694, EC 2.6.1.9). Catalysed by histidinol-phosphate aminotransferase: hisC (EJ997_09120).
2-Phenylacetamide => Phenylacetic acid. 2-Phenylacetamide + H2O <=> Phenylacetic acid + Ammonia (R02540, EC 3.5.1.4). Catalysed by amidase: EJ997_06555.
